DTDP-L-rhamnose biosynthesis in Nonomuraea jiangxiensis

Class: Carbohydrate biosynthesis. Proteins placed by automatic annotation (unreviewed entries).

Member: dTDP-4-dehydrorhamnose 3,5-epimerase (EC 5.1.3.13). Genes: SAMN05421869_1276 (A0A1G9KVE6)
  dTDP-4-dehydro-6-deoxy-alpha-D-glucose = dTDP-4-dehydro-beta-L-rhamnose [RHEA:16969]
Other members. Genes: SAMN05421869_106406 (A0A1G8MGX7)
